Pathway: Pathways in cancer - Mustela lutreola (European mink) (part 2 of 2)
KEGG pathway mlk05200
Organism: Mustela lutreola (European mink) (Eukaryotes > Animals > Mammals > Carnivora)
The steps and any description are KEGG's general ones. This genome's genes are matched to them by orthology.

[Genes]
  CHUK (131828549): inhibitor of nuclear factor kappa-B kinase subunit alpha isoform X1 [K04467; EC 2.7.11.10]
  NFKB2 (131828505): nuclear factor NF-kappa-B p100 subunit [K04469]
  RAD51 (131836120): DNA repair protein RAD51 homolog 1 [K04482]
  TCF7L1 (131840380): transcription factor 7-like 1 isoform X1 [K04490]
  TCF7L2 (131830678): transcription factor 7-like 2 isoform X1 [K04491]
  LEF1 (131829467): lymphoid enhancer-binding factor 1 isoform X1 [K04492]
  CTBP1 (131827221): C-terminal-binding protein 1 isoform X1 [K04496; EC 1.1.1.428]
  CTBP2 (131830568): C-terminal-binding protein 2 isoform X1 [K04496; EC 1.1.1.428]
  CREBBP (131819828): CREB-binding protein isoform X1 [K04498; EC 2.3.1.48]
  EP300 (131839523): histone acetyltransferase p300 [K04498; EC 2.3.1.48]
  SMAD2 (131811852): mothers against decapentaplegic homolog 2 isoform X1 [K04500]
  SMAD4 (131810886): mothers against decapentaplegic homolog 4 isoform X1 [K04501]
  CCND1 (131817001): G1/S-specific cyclin-D1 [K04503]
  PPARD (131834203): peroxisome proliferator-activated receptor delta [K04504]
  131811641: transforming protein RhoA-like [K04513]
  RHOA (131823928): transforming protein RhoA [K04513]
  ROCK1 (131811851): rho-associated protein kinase 1 isoform X1 [K04514; EC 2.7.11.39]
  CAMK2G (131828816): calcium/calmodulin-dependent protein kinase type II subunit gamma isoform X1 [K04515; EC 2.7.11.17]
  CAMK2D (131828862): calcium/calmodulin-dependent protein kinase type II subunit delta isoform X1 [K04515; EC 2.7.11.17]
  CAMK2B (131829200): calcium/calmodulin-dependent protein kinase type II subunit beta isoform X1 [K04515; EC 2.7.11.17]
  CAMK2A (131831765): calcium/calmodulin-dependent protein kinase type II subunit alpha isoform X1 [K04515; EC 2.7.11.17]
  GNB1 (131808851): guanine nucleotide-binding protein G(I)/G(S)/G(T) subunit beta-1 [K04536]
  GNB2 (131819170): guanine nucleotide-binding protein G(I)/G(S)/G(T) subunit beta-2 [K04537]
  GNB4 (131824844): guanine nucleotide-binding protein subunit beta-4 [K04538]
  GNB5 (131836300): guanine nucleotide-binding protein subunit beta-5 isoform X1 [K04539]
  GNG3 (131814104): guanine nucleotide-binding protein G(I)/G(S)/G(O) subunit gamma-3 [K04540]
  GNG4 (131829051): guanine nucleotide-binding protein G(I)/G(S)/G(O) subunit gamma-4 [K04541]
  GNG5 (131810292): guanine nucleotide-binding protein G(I)/G(S)/G(O) subunit gamma-5 [K04542]
  131828138: guanine nucleotide-binding protein G(I)/G(S)/G(O) subunit gamma-5-like [K04542]
  GNG7 (131823267): guanine nucleotide-binding protein G(I)/G(S)/G(O) subunit gamma-7 [K04543]
  GNG8 (131818745): guanine nucleotide-binding protein G(I)/G(S)/G(O) subunit gamma-8 [K04544]
  GNG10 (131812092): guanine nucleotide-binding protein G(I)/G(S)/G(O) subunit gamma-10 [K04545]
  GNG11 (131829388): guanine nucleotide-binding protein G(I)/G(S)/G(O) subunit gamma-11 [K04546]
  GNG13 (131820002): guanine nucleotide-binding protein G(I)/G(S)/G(O) subunit gamma-13 [K04547]
  GNGT1 (131829387): guanine nucleotide-binding protein G(T) subunit gamma-T1 [K04548]
  GNGT2 (131815902): guanine nucleotide-binding protein G(I)/G(S)/G(O) subunit gamma-T2 [K04549]
  BCL2L1 (131807889): bcl-2-like protein 1 isoform X1 [K04570]
  GNAI3 (131810079): guanine nucleotide-binding protein G(i) subunit alpha-3 [K04630]
  GNAI2 (131823969): guanine nucleotide-binding protein G(i) subunit alpha-2 [K04630]
  GNAI1 (131829305): guanine nucleotide-binding protein G(i) subunit alpha-1 isoform X1 [K04630]
  131807579: neuroendocrine secretory protein 55 [K04632]
  131840487: LOW QUALITY PROTEIN: guanine nucleotide-binding protein G(s) subunit alpha isoforms XLas-like [K04632]
  131840488: guanine nucleotide-binding protein G(s) subunit alpha isoform X1 [K04632]
  GNAQ (131812467): guanine nucleotide-binding protein G(q) subunit alpha [K04634]
  GNA11 (131823276): guanine nucleotide-binding protein subunit alpha-11 [K04635]
  GNA13 (131815704): guanine nucleotide-binding protein subunit alpha-13 [K04639]
  BMP4 (131836584): bone morphogenetic protein 4 isoform X1 [K04662]
  TGFBR1 (131812377): TGF-beta receptor type-1 isoform X1 [K04674; EC 2.7.11.30]
  SP1 (131838694): transcription factor Sp1 [K04684]
  CDKN2B (131812650): cyclin-dependent kinase 4 inhibitor B isoform X1 [K04685]
  IFNG (131839127): interferon gamma [K04687]
  RPS6KB2 (131816533): ribosomal protein S6 kinase beta-2 isoform X1 [K04688; EC 2.7.11.1]
  RPS6KB1 (131816894): ribosomal protein S6 kinase beta-1 isoform X1 [K04688; EC 2.7.11.1]
  STAT3 (131816590): signal transducer and activator of transcription 3 isoform X1 [K04692]
  PIM1 (131833902): proto-oncogene serine/threonine-protein kinase Pim-1 [K04702; EC 2.7.11.1]
  CBL (131837043): E3 ubiquitin-protein ligase CBL isoform X1 [K04707; EC 2.3.2.27]
  XIAP (131822235): E3 ubiquitin-protein ligase XIAP isoform X1 [K04725; EC 2.3.2.27]
  BID (131838342): BH3-interacting domain death agonist [K04726]
  NFKBIA (131836470): NF-kappa-B inhibitor alpha [K04734]
  RELA (131815578): transcription factor p65 [K04735]
  131831140: interleukin-3-like [K04736]
  IL3RA (131821315): interleukin-3 receptor subunit alpha isoform X1 [K04737]
  CSF2RB (131839429): cytokine receptor common subunit beta isoform X1 [K04738]
  IL6R (131814287): interleukin-6 receptor subunit alpha isoform X1 [K05055]
  IL6ST (131832243): interleukin-6 receptor subunit beta isoform X1 [K05060]
  CSF3R (131808970): granulocyte colony-stimulating factor receptor isoform X1 [K05061]
  IL12RB1 (131823752): interleukin-12 receptor subunit beta-1 [K05063]
  IL12RB2 (131810172): interleukin 12 receptor beta-2 [K05064]
  IL23R (131810176): interleukin-23 receptor [K05065]
  131821160: granulocyte-macrophage colony-stimulating factor receptor alpha [K05066]
  CSF2RA (131821161): granulocyte-macrophage colony-stimulating factor receptor alpha [K05066]
  IL5RA (131824153): interleukin 5 receptor alpha [K05067]
  IL2RA (131838068): interleukin-2 receptor subunit alpha isoform X1 [K05068]
  IL2RB (131839436): interleukin-2 receptor subunit beta isoform X1 [K05069]
  IL2RG (131821377): cytokine receptor common subunit gamma [K05070]
  IL4R (131819330): interleukin-4 receptor subunit alpha isoform X1 [K05071]
  IL7R (131831653): interleukin-7 receptor subunit alpha isoform X1 [K05072]
  IL15RA (131838067): interleukin 15 receptor alpha [K05074]
  IL13RA1 (131821111): interleukin 13 receptor alpha-1 [K05076]
  EPOR (131823558): erythropoietin receptor [K05079]
  ERBB2 (131815770): receptor tyrosine-protein kinase erbB-2 [K05083; EC 2.7.10.1]
  IGF1R (131835676): insulin-like growth factor 1 receptor [K05087; EC 2.7.10.1]
  PDGFRB (131831763): platelet-derived growth factor receptor beta isoform X1 [K05089; EC 2.7.10.1]
  CSF1R (131831759): macrophage colony-stimulating factor 1 receptor [K05090; EC 2.7.10.1]
  KIT (131824017): mast/stem cell growth factor receptor Kit isoform X1 [K05091; EC 2.7.10.1]
  FLT3 (131813814): receptor-type tyrosine-protein kinase FLT3 isoform X1 [K05092; EC 2.7.10.1]
  FGFR2 (131830605): fibroblast growth factor receptor 2 isoform X1 [K05093; EC 2.7.10.1]
  FGFR3 (131827098): fibroblast growth factor receptor 3 isoform X1 [K05094; EC 2.7.10.1]
  FGFR4 (131831964): fibroblast growth factor receptor 4 isoform X1 [K05095; EC 2.7.10.1]
  FLT4 (131832669): vascular endothelial growth factor receptor 3 isoform X1 [K05097; EC 2.7.10.1]
  MET (131829655): hepatocyte growth factor receptor isoform X1 [K05099; EC 2.7.10.1]
  ALK (131840586): anaplastic lymphoma kinase [K05119; EC 2.7.10.1]
  RET (131828679): proto-oncogene tyrosine-protein kinase receptor Ret [K05126; EC 2.7.10.1]
  IFNAR1 (131825324): interferon alpha/beta receptor 1 [K05130]
  IFNGR1 (131833755): interferon gamma receptor 1 [K05132]
  IFNGR2 (131825325): interferon gamma receptor 2 isoform X1 [K05133]
  IL6 (131829493): interleukin-6 [K05405]
  IL12A (131824928): interleukin-12 subunit alpha [K05406]
  131812130: interferon alpha-1/2-like [K05414]
  131812466: interferon alpha-1/2-like [K05414]
  131812513: interferon alpha-1/2-like [K05414]
  131812526: interferon alpha-14-like [K05414]
  131812530: interferon alpha-1/2-like [K05414]
  131812531: interferon alpha-1/2-like [K05414]
  131812533: interferon alpha-1/2-like [K05414]
  131812535: interferon alpha-1/2-like [K05414]
  131812554: interferon alpha-3-like [K05414]
  131812572: interferon alpha-1/2-like [K05414]
  131812581: interferon alpha-1/2-like [K05414]
  131812595: interferon alpha-1/2-like [K05414]
  131812613: interferon alpha-1/2-like [K05414]
  131812617: interferon alpha-1/2-like [K05414]
  131812618: interferon alpha-1/2-like [K05414]
  131812658: interferon alpha-1/2-like [K05414]
  131812659: interferon alpha-1/2-like [K05414]
  131812838: interferon alpha-1/2-like [K05414]
  IL12B (131831849): interleukin-12 subunit beta isoform X1 [K05425]
  IL23A (131838601): interleukin-23 subunit alpha isoform X1 [K05426]
  IL5 (131832021): interleukin-5 [K05428]
  IL2 (131828386): interleukin-2 [K05429]
  IL4 (131831369): interleukin-4 [K05430]
  IL7 (131826682): interleukin-7 [K05431]
  IL15 (131827479): interleukin-15 [K05433]
  IL13 (131831368): LOW QUALITY PROTEIN: interleukin-13 [K05435]
  EPO (131819528): LOW QUALITY PROTEIN: erythropoietin [K05437]
  VEGFA (131834629): vascular endothelial growth factor A, long form [K05448]
  VEGFC (131820340): vascular endothelial growth factor C [K05449]
  VEGFD (131821520): vascular endothelial growth factor D [K05449]
  FLT3LG (131818936): fms-related tyrosine kinase 3 ligand isoform X1 [K05454]
  IGF1 (131839335): insulin-like growth factor I isoform X1 [K05459]
  HGF (131829310): hepatocyte growth factor isoform X1 [K05460]
  KITLG (131839236): kit ligand isoform X1 [K05461]
  LAMC1 (131815290): laminin subunit gamma-1 [K05635]
  LAMB1 (131829232): laminin subunit beta-1 [K05636]
  LAMA1 (131811428): laminin subunit alpha-1 [K05637]
  LAMA2 (131833812): laminin subunit alpha-2 isoform X1 [K05637]
  NFE2L2 (131827050): nuclear factor erythroid 2-related factor 2 isoform X1 [K05638]
  131818685: cadherin 1, type 1, E-cadherin [K05689]
  CDH1 (131818928): cadherin-1 [K05689]
  CTNNA3 (131828907): catenin alpha-3 [K05691]
  CTNNA1 (131832099): catenin alpha-1 [K05691]
  CTNNA2 (131840359): catenin alpha-2 isoform X1 [K05691]
  FN1 (131827486): fibronectin isoform X1 [K05717]
  ITGB1 (131838306): integrin beta-1 [K05719]
  PTK2 (131826363): focal adhesion kinase 1 isoform X1 [K05725; EC 2.7.10.2]
  PLCB1 (131808069): 1-phosphatidylinositol 4,5-bisphosphate phosphodiesterase beta-1 isoform X1 [K05858; EC 3.1.4.11]
  PLCB4 (131808080): 1-phosphatidylinositol 4,5-bisphosphate phosphodiesterase beta-4 isoform X1 [K05858; EC 3.1.4.11]
  PLCB3 (131814631): 1-phosphatidylinositol 4,5-bisphosphate phosphodiesterase beta-3 [K05858; EC 3.1.4.11]
  PLCB2 (131836105): 1-phosphatidylinositol 4,5-bisphosphate phosphodiesterase beta-2 isoform X1 [K05858; EC 3.1.4.11]
  PLCG2 (131818792): 1-phosphatidylinositol 4,5-bisphosphate phosphodiesterase gamma-2 [K05859; EC 3.1.4.11]
  DLL3 (131818041): delta-like protein 3 [K06051]
  DLL1 (131833331): delta-like protein 1 isoform X1 [K06051]
  DLL4 (131836131): delta-like protein 4 [K06051]
  JAG1 (131808092): protein jagged-1 isoform X1 [K06052]
  HES1 (131824711): transcription factor HES-1 [K06054]
  HES5 (131809689): transcription factor HES-5 [K06055]
  HDAC1 (131809310): histone deacetylase 1 [K06067; EC 3.5.1.98]
  HDAC2 (131833482): histone deacetylase 2 isoform X1 [K06067; EC 3.5.1.98]
  PTCH1 (131812048): patched 1 [K06225]
  SMO (131829746): protein smoothened isoform X1 [K06226]
  SUFU (131828498): suppressor of fused [K06229]
  GLI3 (131829138): transcriptional activator GLI3 isoform X1 [K06230]
  HHIP (131832949): hedgehog interacting protein [K06231]
  COL4A2 (131813524): collagen alpha-2(IV) chain isoform X1 [K06237]
  COL4A1 (131813526): collagen alpha-1(IV) chain isoform X1 [K06237]
  COL4A6 (131820789): collagen alpha-6(IV) chain isoform X1 [K06237]
  COL4A5 (131822161): collagen alpha-5(IV) chain [K06237]
  COL4A4 (131827372): collagen alpha-4(IV) chain isoform X1 [K06237]
  COL4A3 (131827373): collagen alpha-3(IV) chain isoform X1 [K06237]
  LAMA5 (131808591): laminin subunit alpha-5 isoform X1 [K06240]
  LAMA3 (131811666): laminin subunit alpha-3 isoform X1 [K06240]
  LAMA4 (131833489): laminin subunit alpha-4 isoform X1 [K06241]
  LAMB2 (131823907): laminin subunit beta-2 [K06243]
  LAMB3 (131815308): laminin subunit beta-3 [K06244]
  LAMB4 (131829234): laminin subunit beta-4 [K06245]
  LAMC2 (131814364): laminin subunit gamma-2 [K06246]
  LAMC3 (131812737): laminin subunit gamma-3 isoform X1 [K06247]
  ITGA2B (131816536): integrin alpha-IIb isoform X1 [K06476]
  ITGA2 (131831727): integrin alpha-2 [K06481]
  ITGA3 (131816419): integrin alpha-3 isoform X1 [K06482]
  ITGA6 (131827091): integrin alpha-6 isoform X1 [K06485]
  ITGAV (131826998): integrin alpha-V [K06487]
  RB1 (131813843): retinoblastoma-associated protein [K06618]
  ABL1 (131813028): tyrosine-protein kinase ABL1 isoform X1 [K06619; EC 2.7.10.2]
  E2F3 (131834799): transcription factor E2F3 isoform X1 [K06620]
  131812651: cyclin-dependent kinase inhibitor 2A [K06621]
  CDKN1B (131839026): cyclin-dependent kinase inhibitor 1B [K06624]
  CDKN1A (131833891): cyclin-dependent kinase inhibitor 1 [K06625]
  CCNE1 (131818272): G1/S-specific cyclin-E1 isoform X1 [K06626]
  CCNE2 (131826589): G1/S-specific cyclin-E2 [K06626]
  CCNA1 (131813995): cyclin-A1 [K06627]
  CCNA2 (131828525): cyclin-A2 [K06627]
  MDM2 (131839136): E3 ubiquitin-protein ligase Mdm2 isoform X1 [K06643; EC 2.3.2.27]
  DCC (131811407): deleted in colorectal carcinoma [K06765]
  FOXO1 (131813512): forkhead box protein O1 [K07201]
  MTOR (131810411): serine/threonine-protein kinase mTOR [K07203; EC 2.7.11.1]
  IKBKB (131820342): inhibitor of nuclear factor kappa-B kinase subunit beta isoform X1 [K07209; EC 2.7.11.10]
  IKBKG (131822182): NF-kappa-B essential modulator isoform X1 [K07210]
  SLC2A1 (131809418): solute carrier family 2, facilitated glucose transporter member 1 [K07299]
  ARHGEF12 (131837245): rho guanine nucleotide exchange factor 12 isoform X1 [K07532]
  GNB3 (131838470): guanine nucleotide-binding protein G(I)/G(S)/G(T) subunit beta-3 [K07825]
  GNG2 (131836560): guanine nucleotide-binding protein G(I)/G(S)/G(O) subunit gamma-2 [K07826]
  KRAS (131838926): GTPase KRas isoform X1 [K07827]
  NRAS (131810307): GTPase NRas isoform X1 [K07828]
  131810524: LOW QUALITY PROTEIN: GTPase NRas-like [K07828]
  RALA (131829133): ras-related protein Ral-A [K07834]
  RALB (131826917): ras-related protein Ral-B [K07835]
  RAC2 (131839444): ras-related C3 botulinum toxin substrate 2 isoform X1 [K07860]
  RAC3 (131816825): ras-related C3 botulinum toxin substrate 3 isoform X1 [K07861]
  RASSF5 (131814403): Ras association domain-containing protein 5 [K08015]
  ADCY1 (131829179): adenylate cyclase type 1 isoform X1 [K08041; EC 4.6.1.1]
  ADCY2 (131831568): adenylate cyclase type 2 isoform X1 [K08042; EC 4.6.1.1]
  ADCY3 (131807291): adenylate cyclase type 3 isoform X1 [K08043; EC 4.6.1.1]
  ADCY4 (131836404): adenylate cyclase type 4 isoform X1 [K08044; EC 4.6.1.1]
  ADCY5 (131824632): adenylate cyclase type 5 isoform X1 [K08045; EC 4.6.1.1]
  ADCY6 (131838820): adenylate cyclase type 6 [K08046; EC 4.6.1.1]
  ADCY7 (131818734): adenylate cyclase type 7 isoform X1 [K08047; EC 4.6.1.1]
  ADCY8 (131826395): adenylate cyclase type 8 isoform X1 [K08048; EC 4.6.1.1]
  ADCY9 (131819927): adenylate cyclase type 9 [K08049; EC 4.6.1.1]
  HIF1A (131836655): hypoxia-inducible factor 1-alpha [K08268]
  RUNX1 (131825345): runt-related transcription factor 1 isoform X1 [K08367]
  LPAR5 (131838449): lysophosphatidic acid receptor 5 [K08390]
  RXRA (131813243): retinoic acid receptor RXR-alpha isoform X1 [K08524]
  RXRB (131834260): retinoic acid receptor RXR-beta isoform X1 [K08525]
  RXRG (131815099): retinoic acid receptor RXR-gamma isoform X1 [K08526]
  RARA (131816638): retinoic acid receptor alpha isoform X1 [K08527]
  RARB (131824479): retinoic acid receptor beta isoform X1 [K08528]
  PPARG (131824235): peroxisome proliferator-activated receptor gamma isoform X1 [K08530]
  ESR1 (131833450): estrogen receptor [K08550]
  ESR2 (131836671): estrogen receptor beta [K08551]
  AR (131821159): androgen receptor [K08557]
  BIRC5 (131816466): baculoviral IAP repeat-containing protein 5 isoform X1 [K08731]
  RALGDS (131813170): ral guanine nucleotide dissociation stimulator isoform X1 [K08732]
  APPL1 (131824056): DCC-interacting protein 13-alpha [K08733]
  MLH1 (131824380): DNA mismatch repair protein MLH1 [K08734]
  MSH2 (131808588): DNA mismatch repair protein MSH2 [K08735]
  MSH3 (131832408): DNA mismatch repair protein MSH3 [K08736]
  MSH6 (131808595): DNA mismatch repair protein MSH6 [K08737]
  131829521: cytochrome c [K08738]
  131833963: cytochrome c [K08738]
  131834139: cytochrome c [K08738]
  RALBP1 (131811497): ralA-binding protein 1 [K08773]
  TGFA (131840269): protransforming growth factor alpha [K08774]
  BRCA2 (131813490): breast cancer type 2 susceptibility protein isoform X1 [K08775]
  DAPK1 (131812671): death-associated protein kinase 1 isoform X1 [K08803; EC 2.7.11.1]
  DAPK3 (131823306): death-associated protein kinase 3 isoform X1 [K08803; EC 2.7.11.1]
  DAPK2 (131835910): death-associated protein kinase 2 isoform X1 [K08803; EC 2.7.11.1]
  PIM2 (131822168): proto-oncogene serine/threonine-protein kinase Pim-2 [K08806; EC 2.7.11.1]
  ARAF (131821130): serine/threonine-protein kinase A-Raf isoform X1 [K08845; EC 2.7.11.1]
  BCR (131811783): breakpoint cluster region protein [K08878; EC 2.7.11.1]
  CEBPA (131818237): CCAAT/enhancer-binding protein alpha [K09055]
  HEYL (131809513): hairy/enhancer-of-split related with YRPW motif-like protein isoform X1 [K09091]
  HEY1 (131826678): hairy/enhancer-of-split related with YRPW motif protein 1 isoform X1 [K09091]
  HEY2 (131833831): hairy/enhancer-of-split related with YRPW motif protein 2 isoform X1 [K09091]
  EPAS1 (131808514): endothelial PAS domain-containing protein 1 [K09095]
  ARNT (131810360): aryl hydrocarbon receptor nuclear translocator isoform X1 [K09097]
  NCOA1 (131807294): nuclear receptor coactivator 1 isoform X1 [K09101; EC 2.3.1.48]
  CCDC6 (131828941): coiled-coil domain-containing protein 6 [K09288]
  NCOA4 (131828708): nuclear receptor coactivator 4 [K09289]
  TPM3 (131814624): tropomyosin 3 [K09290]
  TPR (131814949): nucleoprotein TPR [K09291]
  TFG (131825193): protein TFG [K09292]
  PAX8 (131840422): paired box protein Pax-8 isoform X1 [K09293]
  NKX3-1 (131833980): homeobox protein Nkx-3.1 [K09348]
  E2F2 (131809711): transcription factor E2F2 [K09389]
  SPI1 (131812425): transcription factor PU.1 isoform X1 [K09438]
  MITF (131824120): microphthalmia-associated transcription factor isoform X1 [K09455]
  HSP90B1 (131839347): endoplasmin [K09487]
  EGLN2 (131817961): hypoxia-inducible factor prolyl hydroxylase [K09592; EC 1.14.11.29]
  EGLN1 (131829086): hypoxia-inducible factor prolyl hydroxylase [K09592; EC 1.14.11.29]
  EGLN3 (131836452): hypoxia-inducible factor prolyl hydroxylase [K09592; EC 1.14.11.29]
  AGT (131829099): angiotensinogen [K09821]
  TRAF4 (131816559): TNF receptor-associated factor 4 isoform X1 [K09848]
  TRAF5 (131815325): TNF receptor-associated factor 5 isoform X1 [K09849]
  RASSF1 (131823967): Ras association domain-containing protein 1 [K09850]
  CXCL8 (131823207): interleukin-8 [K10030]
  CXCL12 (131828696): stromal cell-derived factor 1 isoform X1 [K10031]
  RUNX1T1 (131826610): LOW QUALITY PROTEIN: protein CBFA2T1 [K10053]
  PML (131835794): protein PML isoform X1 [K10054; EC 2.3.2.-]
  ZBTB16 (131836170): zinc finger and BTB domain-containing protein 16 [K10055]
  JUP (131816567): junction plakoglobin [K10056]
  PMAIP1 (131811605): phorbol-12-myristate-13-acetate-induced protein 1 [K10131]
  BBC3 (131818362): bcl-2-binding component 3 [K10132]
  DDB2 (131812400): DNA damage-binding protein 2 [K10140]
  CCND2 (131838412): G1/S-specific cyclin-D2 [K10151]
  CCND3 (131833967): G1/S-specific cyclin-D3 isoform X1 [K10152]
  KEAP1 (131823520): kelch-like protein 19 [K10456]
  ZBTB17 (131809730): zinc finger and BTB domain-containing protein 17 isoform X1 [K10500]
  PTCH2 (131808977): patched 2 [K11101]
  TERT (131831536): telomerase reverse transcriptase isoform X1 [K11126; EC 2.7.7.49]
  JAK1 (131809752): tyrosine-protein kinase JAK1 isoform X1 [K11217; EC 2.7.10.2]
  JAK3 (131823743): tyrosine-protein kinase JAK3 isoform X1 [K11218; EC 2.7.10.2]
  STAT1 (131827656): signal transducer and activator of transcription 1-alpha/beta isoform X1 [K11220]
  STAT2 (131838598): signal transducer and activator of transcription 2 isoform X1 [K11221]
  STAT4 (131827655): signal transducer and activator of transcription 4 isoform X1 [K11222]
  STAT5A (131816588): signal transducer and activator of transcription 5A [K11223]
  131815766: signal transducer and activator of transcription 5B isoform X1 [K11224]
  STAT6 (131838572): signal transducer and activator of transcription 6 [K11225]
  NCOA3 (131807502): nuclear receptor coactivator 3 isoform X1 [K11256; EC 2.3.1.48]
  PTGS2 (131814650): prostaglandin G/H synthase 2 [K11987; EC 1.14.99.1]
  SHH (131829988): sonic hedgehog protein isoform X1 [K11988]
  ARHGEF1 (131817353): rho guanine nucleotide exchange factor 1 isoform X1 [K12330]
  ARHGEF11 (131815114): rho guanine nucleotide exchange factor 11 [K12331]
  RASGRP2 (131814933): RAS guanyl-releasing protein 2 isoform X1 [K12361]
  RASGRP3 (131840530): ras guanyl-releasing protein 3 isoform X1 [K12362]
  RASGRP4 (131817764): RAS guanyl-releasing protein 4 isoform X1 [K12363]
  NOS2 (131816344): nitric oxide synthase, inducible isoform X1 [K13241; EC 1.14.13.39]
  TGFB1 (131817494): transforming growth factor beta-1 proprotein isoform X1 [K13375]
  TGFB2 (131815106): transforming growth factor beta-2 proprotein isoform X1 [K13376]
  TGFB3 (131836852): transforming growth factor beta-3 proprotein [K13377]
  IGF2 (131817663): insulin-like growth factor II isoform X1 [K13769]
  BAK1 (131834235): bcl-2 homologous antagonist/killer isoform X1 [K14021]
  EML4 (131840481): echinoderm microtubule-associated protein-like 4 [K15420]
  ARNT2 (131835505): aryl hydrocarbon receptor nuclear translocator 2 isoform X1 [K15589]
  BIRC3 (131834540): baculoviral IAP repeat-containing protein 3 [K16060]
  BIRC2 (131834551): baculoviral IAP repeat-containing protein 2 [K16060]
  BIRC7 (131807312): baculoviral IAP repeat-containing protein 7 [K16061]
  BCL2L11 (131840447): bcl-2-like protein 11 isoform X1 [K16341]
  EDN1 (131834529): endothelin-1 [K16366]
  GLI1 (131838559): zinc finger protein GLI1 isoform X1 [K16797]
  GLI2 (131826912): zinc finger protein GLI2 [K16798]
  VEGFB (131814601): vascular endothelial growth factor B isoform X1 [K16858]
  PGF (131836866): placenta growth factor isoform X1 [K16859]
  PDGFB (131839489): platelet-derived growth factor subunit B isoform X1 [K17386]
  ROCK2 (131807367): rho-associated protein kinase 2 [K17388; EC 2.7.11.39]
  E2F1 (131807833): transcription factor E2F1 isoform X1 [K17454]
  FGF1 (131832196): fibroblast growth factor 1 isoform X1 [K18496]
  FGF2 (131828225): LOW QUALITY PROTEIN: fibroblast growth factor 2 [K18497]
  KIF7 (131835610): kinesin family member 7 [K18806]
  PLEKHG5 (131808894): pleckstrin homology domain-containing family G member 5 isoform X1 [K19464]
  PRKCB (131819600): protein kinase C beta type isoform X1 [K19662; EC 2.7.11.13]
  PRKCG (131818861): protein kinase C gamma type [K19663; EC 2.7.11.13]
  NOTCH2 (131810237): neurogenic locus notch homolog protein 2 isoform X1 [K20994]
  NOTCH3 (131823672): neurogenic locus notch homolog protein 3 isoform X1 [K20995]
  NOTCH4 (131834308): neurogenic locus notch homolog protein 4 [K20996]
  BMP2 (131808045): bone morphogenetic protein 2 [K21283]
  JAG2 (131837067): protein jagged-2 isoform X1 [K21635]
  TXNRD2 (131811621): thioredoxin reductase 2, mitochondrial isoform X1 [K22182; EC 1.8.1.9]
  TXNRD3 (131824315): thioredoxin reductase 3 [K22182; EC 1.8.1.9]
  TXNRD1 (131839348): thioredoxin reductase 1, cytoplasmic [K22182; EC 1.8.1.9]
  FGF23 (131838416): fibroblast growth factor 23 [K22428]
  FGF21 (131818352): fibroblast growth factor 21 [K22429]
  FGF19 (131822739): fibroblast growth factor 19 [K22603]
  SMAD3 (131835965): mothers against decapentaplegic homolog 3 isoform X1 [K23605]
  GSTP1 (131816596): glutathione S-transferase P [K23790; EC 2.5.1.18]
  131816599: glutathione S-transferase P [K23790; EC 2.5.1.18]
